One subsystem of EMBL GEMs Fictibacillus gelatini DSM 15865, a genome-scale metabolic model of Fictibacillus gelatini DSM 15865: 4 reactions and 3 genes.
The model file names no subsystems; reactions are grouped by the subsystem or pathway that their identifiers have in BiGG, VMH, KEGG or MetaCyc, so a group may be only a fragment of its pathway.

- H2O + NMN => Phosphate + N Ribosylnicotinamide C11H15N2O5 in the cytosol. Nicotinamide ribonucleotide phosphohydrolase (EC 3.1.3.5), encoded by WP_026677862.1.
- Phosphate + N Ribosylnicotinamide C11H15N2O5 <=> H+ + Nicotinamide + Alpha-D-Ribose 1-phosphate in the cytosol. Purine nucleoside phosphorylase (EC 2.4.2.1), encoded by WP_026676890.1 or WP_026677652.1.
- H+ + Nicotinate + Alpha-D-Ribose 1-phosphate => Phosphate + Nicotinate D-ribonucleoside in the cytosol. Nucleotide phosphatase (EC 2.4.2.1), no gene assigned.
- ATP + Nicotinate D-ribonucleoside => ADP + H+ + Nicotinate D-ribonucleotide in the cytosol. Nicotinate D-ribonucleotide synthase (ATP) (EC 2.7.1.173), encoded by WP_026677862.1.

Subsystem: NAD Metabolism